Organism: Arabidopsis lyrata

Inferred computationally, by protein orthology, from the curated rice pathway; names of forms and residue numbers follow that pathway's proteins.

Steps, following the curated links (steps without a link are placed after those that make their inputs):

(1) phosphomethylpyrimidine kinase
Inputs: hydroxymethylpyrimidine phosphate + ATP
Outputs: 4-amino-5-hydroxymethyl-2-methylpyrimidine-pyrophosphate + ADP
Takes place in: cytosol
Enzyme or catalyst: LOC9326608, phosphomethylpyrimidine kinase activity (EC 2.7.4.7)
Where:
  hydroxymethylpyrimidine phosphate = 4-amino-2-methyl-5-phosphooxymethylpyrimidine
  4-amino-5-hydroxymethyl-2-methylpyrimidine-pyrophosphate = 4-amino-2-methyl-5-diphosphooxymethylpyrimidine
Followed by: step 2

(2) thiamine-phosphate diphosphorylase
Inputs: 4-methyl-5-(beta-hydroxyethyl)thiazole phosphate + 4-amino-5-hydroxymethyl-2-methylpyrimidine-pyrophosphate
Outputs: TMP + PPi
Takes place in: cytosol
Enzyme or catalyst: LOC9326608, thiamine-phosphate diphosphorylase activity (EC 2.5.1.3)
Where:
  4-methyl-5-(beta-hydroxyethyl)thiazole phosphate = 4-methyl-5-(2-phosphonooxyethyl)thiazole
  TMP = thiamine(1+) monophosphate

(3) 1-deoxy-D-xylulose-5-phosphate synthase
Inputs: D-glyceraldehyde-3-phosphate + PYR
Outputs: 1-deoxy-D-xylulose 5-phosphate + CO2
Takes place in: cytosol
Enzyme or catalyst: 1-deoxy-D-xylulose-5-phosphate synthase, 1-deoxy-D-xylulose-5-phosphate synthase activity (EC 2.2.1.7)
Where:
  D-glyceraldehyde-3-phosphate = glyceraldehyde 3-phosphate
  PYR = pyruvate
  1-deoxy-D-xylulose-5-phosphate synthase = any of Homologues of transketolase (LOC_OS05G33840.1), DXPS3
  Homologues of transketolase (LOC_OS05G33840.1) = any of fgenesh2_kg.3__2369__AT3G21500.2, LOC9304269
Leads on, in another pathway, to: 2-C-methyl-D-erythritol-4-phosphate+NADP+->1-deoxy-D-xylulose 5-phosphate+NADPH

Genes (4): DXPS3, LOC9304269, LOC9326608, fgenesh2_kg.3__2369__AT3G21500.2

Name of the pathway: Thiamine biosynthesis
Plant Reactome R-ALY-1119629; GO: thiamine biosynthetic process (GO:0009228)

Parent pathway: Cofactor biosyntheses